# Histidine metabolism - Alkalicoccus halolimnae
KEGG pathway ahal00340
Organism: Alkalicoccus halolimnae (Prokaryotes > Bacteria > Bacilli > Alkalicoccus)
Derived from the reference map by orthology, which does not show that the pathway is active here.
Class: Metabolism > Amino acid metabolism

## Histidine biosynthesis, PRPP => histidine (module M00026, complete in this genome)
1) 5-Phospho-alpha-D-ribose 1-diphosphate <=> 1-(5-Phospho-D-ribosyl)-ATP. 1-(5-Phospho-D-ribosyl)-ATP + Diphosphate <=> ATP + 5-Phospho-alpha-D-ribose 1-diphosphate (R01071, EC 2.4.2.17). Catalysed by ATP phosphoribosyltransferase: hisG (FTX54_014015); ATP phosphoribosyltransferase regulatory subunit: FTX54_014020.
2) 1-(5-Phospho-D-ribosyl)-ATP => Phosphoribosyl-AMP. 1-(5-Phospho-D-ribosyl)-ATP + H2O <=> Phosphoribosyl-AMP + Diphosphate (R04035, EC 3.6.1.31). Catalysed by phosphoribosyl-AMP cyclohydrolase / phosphoribosyl-ATP pyrophosphohydrolase: hisIE (FTX54_013985).
3) Phosphoribosyl-AMP => 5-(5-Phospho-D-ribosylaminoformimino)-1-(5-phosphoribosyl)-imidazole-4-carboxamide. Phosphoribosyl-AMP + H2O <=> 5-(5-Phospho-D-ribosylaminoformimino)-1-(5-phosphoribosyl)-imidazole-4-carboxamide (R04037, EC 3.5.4.19). Catalysed by phosphoribosyl-AMP cyclohydrolase / phosphoribosyl-ATP pyrophosphohydrolase: hisIE.
4) 5-(5-Phospho-D-ribosylaminoformimino)-1-(5-phosphoribosyl)-imidazole-4-carboxamide <=> N-(5'-Phospho-D-1'-ribulosylformimino)-5-amino-1-(5''-phospho-D-ribosyl)-4-imidazolecarboxamide (R04640, EC 5.3.1.16). Catalysed by phosphoribosylformimino-5-aminoimidazole carboxamide ribotide isomerase: hisA (FTX54_013995).
5) N-(5'-Phospho-D-1'-ribulosylformimino)-5-amino-1-(5''-phospho-D-ribosyl)-4-imidazolecarboxamide => D-erythro-1-(Imidazol-4-yl)glycerol 3-phosphate. N-(5'-Phospho-D-1'-ribulosylformimino)-5-amino-1-(5''-phospho-D-ribosyl)-4-imidazolecarboxamide + L-Glutamine <=> D-erythro-1-(Imidazol-4-yl)glycerol 3-phosphate + 1-(5'-Phosphoribosyl)-5-amino-4-imidazolecarboxamide + L-Glutamate (R04558, EC 4.3.2.10). Catalysed by imidazole glycerol-phosphate synthase subunit HisF: hisF (FTX54_013990); imidazole glycerol-phosphate synthase subunit HisH: hisH (FTX54_014000).
6) D-erythro-1-(Imidazol-4-yl)glycerol 3-phosphate => 3-(Imidazol-4-yl)-2-oxopropyl phosphate. D-erythro-1-(Imidazol-4-yl)glycerol 3-phosphate <=> 3-(Imidazol-4-yl)-2-oxopropyl phosphate + H2O (R03457, EC 4.2.1.19). Catalysed by imidazoleglycerol-phosphate dehydratase: hisB (FTX54_014005).
7) 3-(Imidazol-4-yl)-2-oxopropyl phosphate <=> L-Histidinol phosphate. L-Histidinol phosphate + 2-Oxoglutarate <=> 3-(Imidazol-4-yl)-2-oxopropyl phosphate + L-Glutamate (R03243, EC 2.6.1.9). Catalysed by histidinol-phosphate aminotransferase: hisC (FTX54_008045).
8) L-Histidinol phosphate => L-Histidinol. L-Histidinol phosphate + H2O <=> L-Histidinol + Orthophosphate (R03013, EC 3.1.3.15). Catalysed by histidinol-phosphatase (PHP family): hisJ (FTX54_012900).
9) L-Histidinol => L-Histidinal. L-Histidinol + NAD+ <=> L-Histidinal + NADH + H+ (R03012, EC 1.1.1.23). Catalysed by histidinol dehydrogenase: hisD (FTX54_014010).
10) L-Histidinal => L-Histidine. L-Histidinal + H2O + NAD+ <=> L-Histidine + NADH + H+ (R01163, EC 1.1.1.23). Catalysed by histidinol dehydrogenase: hisD.

## Further reactions
Imidazole-4-acetaldehyde => Imidazole-4-acetate. Imidazole-4-acetaldehyde + NAD+ + H2O <=> Imidazole-4-acetate + NADH + H+ (R04065, EC 1.2.1.3). Catalysed by aldehyde dehydrogenase (NAD+): FTX54_005410.

## Compounds on the reference map, across all species
L-Glutamate; 2-Oxoglutarate; L-Aspartate; 5-Phospho-alpha-D-ribose 1-diphosphate; L-Histidine; Carnosine; Histamine; N-Formimino-L-glutamate; Urocanate; L-Histidinol; N-Formyl-L-aspartate; N-Formyl-L-glutamate; L-Histidinol phosphate; N(pi)-Methyl-L-histidine; beta-Alanyl-N(pi)-methyl-L-histidine; 3-(Imidazol-4-yl)-2-oxopropyl phosphate; L-Histidinal; 1-(5-Phospho-D-ribosyl)-ATP; Phosphoribosyl-AMP; Imidazole-4-acetate; Imidazol-5-yl-pyruvate; N-Formimino-L-aspartate; 4-Imidazolone-5-propanoate; 1-(5-Phosphoribosyl)imidazole-4-acetate; D-erythro-1-(Imidazol-4-yl)glycerol 3-phosphate; 1-(5'-Phosphoribosyl)-5-amino-4-imidazolecarboxamide; 5-(5-Phospho-D-ribosylaminoformimino)-1-(5-phosphoribosyl)-imidazole-4-carboxamide; N-(5'-Phospho-D-1'-ribulosylformimino)-5-amino-1-(5''-phospho-D-ribosyl)-4-imidazolecarboxamide; N-Methylhistamine; Imidazole-4-acetaldehyde; (1-Ribosylimidazole)-4-acetate; 4-Imidazolone-5-acetate; 4-(beta-Acetylaminoethyl)imidazole; Hydantoin-5-propionate; Imidazole lactate; Ergothioneine; Thiourocanic acid; 4-Oxoglutaramate; Hercynine; Methylimidazole acetaldehyde; Methylimidazoleacetic acid; N-Carbamyl-L-glutamate; Isoglutamine; Formylisoglutamine; Dihydrourocanate; S-(Hercyn-2-yl)-L-cysteine S-oxide; gamma-L-Glutamyl-S-(hercyn-2-yl)-L-cysteine S-oxide

## Modules complete in this genome
Histidine biosynthesis, PRPP => histidine (M00026)

## Related pathways
Pentose phosphate pathway; Purine metabolism; Alanine, aspartate and glutamate metabolism
